A KEGG organism pathway
Organism: Rhodopirellula sp. P2 (Prokaryotes > Bacteria > Planctomycetota > Rhodopirellula)
Derived from the reference map by orthology, which does not show that the pathway is active here.
Only part of this genome's gene assignments is listed here.

## Reactions
- 3,4-Dihydroxybenzoate => 3-Carboxy-cis,cis-muconate. 3,4-Dihydroxybenzoate + Oxygen <=> 3-Carboxy-cis,cis-muconate (R01631, EC 1.13.11.3). Catalysed by protocatechuate 3,4-dioxygenase, beta subunit: PSR62_08220.
- 2-Carboxy-2,5-dihydro-5-oxofuran-2-acetate <=> 2-Oxo-2,3-dihydrofuran-5-acetate. 2-Carboxy-2,5-dihydro-5-oxofuran-2-acetate <=> 2-Oxo-2,3-dihydrofuran-5-acetate + CO2 (R03470, EC 4.1.1.44). Catalysed by 4-carboxymuconolactone decarboxylase: PSR62_09535.

This pathway is Benzoate degradation - Rhodopirellula sp. P2.
KEGG pathway rhoi00362
Class: Metabolism > Xenobiotics biodegradation and metabolism
